Organism: Prunus persica
Source: PpersicaCyc enzyme list, placed on PMN pathways by enzyme name (computationally predicted pathway/genome database)

Reactions in order:
1. GTP + 2 hydroxyl radical => 8-oxo-GTP + H2O (spontaneous)
2. 8-oxo-GTP + H2O => H+ + 8-oxo-GMP + diphosphate (EC 3.6.1.55)
   no enzyme is linked to this step in the database
3. dGTP + 2 hydroxyl radical => 8-oxo-dGTP + H2O (spontaneous)
4. 8-oxo-dGTP + H2O => H+ + 8-oxo-dGMP + diphosphate (EC 3.6.1.55)
   enzyme: 8-oxo-dGTP diphosphatase, encoded by Prupe.1G302800

Genes (1): Prupe.1G302800

Pathway name: oxidized GTP and dGTP detoxification

Identifier: PWY-6502
Synonyms: oxidized GTP and dGTP detoxification I; oxidized guanosine triphosphate and deoxyguanosine triphosphate detoxification I; 8-oxo-7,8-dihydro-guanosine-triphosphate and 8-oxo-7,8-dihydro-deoxyguanosine-triphosphate I
Pathway class: Metabolic Clusters; 8-oxo-GTP and 8-oxo-dGTP Detoxification
Evidence in the reference record: experimental

Summary (from the reference record of this pathway):
General background Maintenance of genomic and transcriptomic integrity is a vital goal of all organisms. Cells are often subjected to reactive oxygen species (ROS), such as hydroxyl radical, that can arise from due to oxidative stress, ionizing radiation, and certain aspects of normal cellular metabolism. These ROS can modify nucletide bases and cause problems during DNA replication and RNA transcription. This damage can occur on free nucleotides or in the context of DNA or RNA macromolecules. Organisms have evolved several strategies for trying to combat the damage that can be caused by oxidative stress, including this pathway that is involved in eliminating a source of potentially mutagenic nucleotides before they can be used for DNA replication or mRNA transcription. Oxidation of the free GTP and dGTP can occur spontaneously in cells when a hydroxyl radical attacks the C8 position of the purine base guanine [PMID 16863995]. If the 8-oxo-7,8-dihydro-2'-dGTP is incorporated into DNA, it can mispair with a C or an A and lead to G:C ->T:A or A:T -> C:G transversions respectively, although the A:T to C:G transversion seems to be more common in vivo ([PMID 1309939]). Similarly, an 8-oxo-7,8-dihydro-2'-GTP can be incorrectly incorporated opposite an adenosine residue during RNA transcription [PMID 17804481]. To prevent these errors, a Nudix hydrolase acts to remove a pyrophophate group from the oxidized nucelotides, thus, rendering them incompetent for incorporation into DNA or RNA. It is important to note that there is evidence from humans that 8-oxo-7,8-dihydro-2'-dGMP cannot be re-phosphorylated by the guanylate kinase enzyme [PMID 7819228]. Oxidized (d)GTP appears to be a potentially major source of genetic lesions. Both mutant E.coli and eukaryotes show marked increases in DNA and RNA errors when this pathway is blocked. And the errors caused by the failure of this pathway may be linked to cancer and other DNA-damage related diseases [PMID 1309939, 17804481]. About this pathway The ROS-induced steps shown in this pathway occur spontaneously. The subsequent de-toxification of the damaged free nucleotides is carried out by the members of the Nudix family of hydrolases. MutT from E.coli was the first characterized protein shown to have this protective pyrophosphatase activity [PMID 9311918]. Homologs of this protein have been functionally characterized in species as distantly related as humans [PMID 1332067], the yeast S. cerevisiae [PMID 15475388], and Arabidopsis plants [PMID 15878881, 17804481] suggesting that this is a widely conserved pathway for preventing genomic and transcriptomic errors in the presence of ROS. In humans, 8-oxo-dGMP is further degraded to 8-oxo-deoxyguanosine which can exit through the cell membrane, and end up in the urine where it is used as a diagnostic measurement of oxidative stress [PMID 7819228]. It is unclear what downstream steps are used to remove or recycle 8-oxo-GMP or 8-oxo-dGMP in other organisms.
